Other types of O-glycan biosynthesis - Thermobispora bispora
KEGG pathway tbi00514
Organism: Thermobispora bispora (Prokaryotes > Bacteria > Actinomycetota > Thermobispora)
Genes are placed on KEGG's reference pathway by orthology. The organism may not use every step.
Class: Metabolism > Glycan biosynthesis and metabolism

[Reactions]
* Dolichyl phosphate D-mannose + [Protein]-L-serine <=> Dolichyl phosphate + G13027 (R07620, EC 2.4.1.109). Catalysed by dolichyl-phosphate-mannose-protein mannosyltransferase: Tbis_3175.
